EMBL GEMs Lactobacillus herbarum TCF032 E4: Glyoxylate Metabolism
Organism: Lactobacillus herbarum TCF032 E4
3 reactions and 2 genes.
The model file names no subsystems; reactions are grouped by the subsystem or pathway that their identifiers have in BiGG, VMH, KEGG or MetaCyc, so a group may be only a fragment of its pathway.

1. Glycerate kinase, EC 2.7.1.31
   ATP + (R)-Glycerate -> 3-Phospho-D-glycerate + ADP + H+  (cytosol)
   Genes: WP_048000830.1

2. Glycolate dehydrogenase (NAD), EC 1.1.1.79
   Glyoxylate + H+ + NADH -> Glycolate + NAD+  (cytosol)
   Genes: WP_048000422.1

3. Glycolate dehydrogenase (NADP), EC 1.1.1.79
   Glyoxylate + H+ + NADPH -> Glycolate + NADP+  (cytosol)
   Genes: WP_048000422.1

Genes: WP_048000830.1, WP_048000422.1